Thyroid cancer - Macaca mulatta (rhesus monkey)
KEGG pathway mcc05216
Organism: Macaca mulatta (rhesus monkey) (Eukaryotes > Animals > Mammals > Primates)
Projected from a reference pathway through KEGG orthologs, so not all of it need apply to this organism.
Class: Human Diseases > Cancer: specific types

Thyroid cancer is the most common endocrine malignancy and accounts for the majority of endocrine cancer- related deaths each year. More than 95% of thyroid carcinomas are derived from follicular cells. Their behavior varies from the indolent growing, well-differentiated papillary and follicular carcinomas (PTC and FTC, respectively) to the extremely aggressive undifferentiated carcinoma (UC). Somatic rearrangements of RET and TRK are almost exclusively found in PTC and may be found in early stages. The most distinctive molecular features of FTC are the prominence of aneuploidy and the high prevalence of RAS mutations and PAX8-PPAR{gamma} rearrangements. p53 seems to play a crucial role in the dedifferentiation process of thyroid carcinoma.

## Interactions and regulation (reference wiring, genes placed by orthology)
  RET/CCDC6/NCOA4 acts indirectly on HRAS/KRAS/NRAS.
  HRAS/KRAS/NRAS activates BRAF.
  BRAF activates MAP2K1/MAP2K2 by phosphorylation.
  MAP2K1/MAP2K2 activates MAPK1/MAPK3 by phosphorylation.
  NTRK1 group (NTRK1, TPM3, TPR, TFG) acts indirectly on HRAS/KRAS/NRAS.
  PPARG/PAX8 binds RXRA/RXRB/RXRG.
  TP53 has lost its interaction with CDKN1A, GADD45G/GADD45A/GADD45B, BAX, BAK1/114675515 [BAK], DDB2/114672263 [DDB2] and POLK.
  CTNNB1 dissociates from CDH1.
  CTNNB1 activates TCF7 group (TCF7, TCF7L1, TCF7L2, LEF1).
  TCF7 group induces expression of MYC and CCND1.

## Genes
  CTNNB1 (574265): catenin beta-1 [K02105]
  BAX (718948): apoptosis regulator BAX [K02159]
  TCF7 (710234): transcription factor 7 isoform X3 [K02620]
  HRAS (698830): GTPase HRas [K02833]
  NTRK1 (719670): high affinity nerve growth factor receptor isoform X3 [K03176; EC 2.7.10.1]
  POLK (705713): DNA polymerase kappa isoform X1 [K03511; EC 2.7.7.7]
  BRAF (693554): serine/threonine-protein kinase B-raf isoform X1 [K04365; EC 2.7.11.1]
  MAP2K1 (710415): dual specificity mitogen-activated protein kinase kinase 1 [K04368; EC 2.7.12.2]
  MAP2K2 (721821): dual specificity mitogen-activated protein kinase kinase 2 isoform X1 [K04369; EC 2.7.12.2]
  MAPK1 (698569): mitogen-activated protein kinase 1 [K04371; EC 2.7.11.24]
  MAPK3 (708938): mitogen-activated protein kinase 3 isoform X1 [K04371; EC 2.7.11.24]
  MYC (694626): myc proto-oncogene protein [K04377]
  GADD45G (697835): growth arrest and DNA damage-inducible protein GADD45 gamma [K04402]
  GADD45A (701054): growth arrest and DNA damage-inducible protein GADD45 alpha [K04402]
  GADD45B (711257): growth arrest and DNA damage-inducible protein GADD45 beta [K04402]
  TP53 (716170): cellular tumor antigen p53 [K04451]
  TCF7L1 (694560): transcription factor 7-like 1 isoform X2 [K04490]
  TCF7L2 (701759): transcription factor 7-like 2 isoform X9 [K04491]
  LEF1 (695776): lymphoid enhancer-binding factor 1 isoform X3 [K04492]
  CCND1 (574320): G1/S-specific cyclin-D1 [K04503]
  RET (703466): proto-oncogene tyrosine-protein kinase receptor Ret [K05126; EC 2.7.10.1]
  CDH1 (704387): cadherin-1 [K05689]
  CDKN1A (719199): cyclin-dependent kinase inhibitor 1 [K06625]
  KRAS (707977): GTPase KRas [K07827]
  NRAS (709089): GTPase NRas [K07828]
  RXRA (722068): retinoic acid receptor RXR-alpha isoform X1 [K08524]
  RXRB (717368): retinoic acid receptor RXR-beta isoform X2 [K08525]
  RXRG (694807): retinoic acid receptor RXR-gamma [K08526]
  PPARG (574190): peroxisome proliferator-activated receptor gamma [K08530]
  CCDC6 (699889): coiled-coil domain-containing protein 6 [K09288]
  NCOA4 (709509): nuclear receptor coactivator 4 isoform X1 [K09289]
  TPM3 (716336): tropomyosin alpha-3 chain [K09290]
  TPR (713910): nucleoprotein TPR isoform X1 [K09291]
  TFG (700972): protein TFG [K09292]
  PAX8 (701906): paired box protein Pax-8 isoform X6 [K09293]
  114672263: DNA damage-binding protein 2 [K10140]
  DDB2 (713813): DNA damage-binding protein 2 [K10140]
  114675515: bcl-2 homologous antagonist/killer-like [K14021]
  BAK1 (706534): bcl-2 homologous antagonist/killer [K14021]
